Organism: Actinomadura coerulea. Proteins placed by automatic annotation (unreviewed entries).

Sub-pathway: L-cysteine from L-homocysteine and L-serine
Step 1 of 2: cystathionine beta-synthase (EC 4.2.1.22). Genes: BKA00_007000 (A0A7X0G628)
  L-homocysteine + L-serine = L,L-cystathionine + H2O [RHEA:10112]

Pathway: L-cysteine biosynthesis (amino-acid biosynthesis) in Actinomadura coerulea.
